Glycerophospholipid metabolism - Rhodobacteraceae bacterium SC52
KEGG pathway faq00564
Organism: Rhodobacteraceae bacterium SC52 (Prokaryotes > Bacteria > Alphaproteobacteria > unclassified Paracoccaceae)
The steps and any description are KEGG's general ones. This genome's genes are matched to them by orthology.
Only part of this genome's gene assignments is listed here.
Class: Metabolism > Lipid metabolism

## Phosphatidylethanolamine (PE) biosynthesis, PA => PS => PE (module M00093, complete in this genome)
1. Phosphatidate => CDP-diacylglycerol. CTP + Phosphatidate <=> Diphosphate + CDP-diacylglycerol (R01799, EC 2.7.7.41). Catalysed by phosphatidate cytidylyltransferase: G5B39_06190.
2. CDP-diacylglycerol => Phosphatidylserine. CDP-diacylglycerol + L-Serine <=> CMP + Phosphatidylserine (R01800, EC 2.7.8.8). Catalysed by CDP-diacylglycerol---serine O-phosphatidyltransferase: pssA (G5B39_15915).
3. Phosphatidylserine => Phosphatidylethanolamine. Phosphatidylserine <=> Phosphatidylethanolamine + CO2 (R02055, EC 4.1.1.65). Catalysed by phosphatidylserine decarboxylase: G5B39_15910.

## Further reactions
  Diacylglycerylhomoserine => Diacylglyceryl-N,N,N-trimethylhomoserine. Diacylglycerylhomoserine + 3 S-Adenosyl-L-methionine <=> Diacylglyceryl-N,N,N-trimethylhomoserine + 3 S-Adenosyl-L-homocysteine (R09073). Catalysed by S-adenosylmethionine-diacylgycerolhomoserine-N-methlytransferase: G5B39_08115.
  sn-Glycero-3-phosphocholine => sn-Glycerol 3-phosphate + Choline. sn-Glycero-3-phosphocholine + H2O <=> Choline + sn-Glycerol 3-phosphate (R01030, EC 3.1.4.46). Catalysed by glycerophosphoryl diester phosphodiesterase: G5B39_14200, G5B39_14230.
  sn-Glycerol 3-phosphate <=> Glycerone phosphate. sn-Glycerol 3-phosphate + NAD+ <=> Glycerone phosphate + NADH + H+ (R00842, EC 1.1.1.94). Catalysed by glycerol-3-phosphate dehydrogenase (NAD(P)+): G5B39_11375.
  1-Acyl-sn-glycerol 3-phosphate => Phosphatidate. Phosphatidate + CoA <=> 1-Acyl-sn-glycerol 3-phosphate + Acyl-CoA (R02241, EC 2.3.1.51). Catalysed by 1-acyl-sn-glycerol-3-phosphate acyltransferase: G5B39_01175.
  sn-Glycerol 3-phosphate <=> Glycerone phosphate. sn-Glycerol 3-phosphate + NADP+ <=> Glycerone phosphate + NADPH + H+ (R00844, EC 1.1.1.94). Catalysed by glycerol-3-phosphate dehydrogenase (NAD(P)+): G5B39_11375.
  sn-Glycerol 3-phosphate <=> Glycerone phosphate. sn-Glycerol 3-phosphate + FAD <=> Glycerone phosphate + FADH2 (R00848, EC 1.1.5.3). Catalysed by glycerol-3-phosphate dehydrogenase: glpD (G5B39_05995).
  sn-Glycerol 3-phosphate => 1-Acyl-sn-glycerol 3-phosphate. Acyl phosphate + sn-Glycerol 3-phosphate <=> 1-Acyl-sn-glycerol 3-phosphate + Orthophosphate (R12241, EC 2.3.1.275). Catalysed by acyl phosphate:glycerol-3-phosphate acyltransferase: plsY (G5B39_07085).
  sn-Glycero-3-phosphoethanolamine => Ethanolamine + sn-Glycerol 3-phosphate. sn-Glycero-3-phosphoethanolamine + H2O <=> Ethanolamine + sn-Glycerol 3-phosphate (R01470, EC 3.1.4.46). Catalysed by glycerophosphoryl diester phosphodiesterase: G5B39_14200, G5B39_14230.
  CDP-diacylglycerol => Phosphatidylglycerophosphate. CDP-diacylglycerol + sn-Glycerol 3-phosphate <=> CMP + Phosphatidylglycerophosphate (R01801, EC 2.7.8.5). Catalysed by CDP-diacylglycerol---glycerol-3-phosphate 3-phosphatidyltransferase: pgsA (G5B39_04430).
  Phosphatidylglycerophosphate => Phosphatidylglycerol. Phosphatidylglycerophosphate + H2O <=> Phosphatidylglycerol + Orthophosphate (R02029, EC 3.1.3.27). Catalysed by phosphatidylglycerophosphatase A: G5B39_10755.

## Other genes on the map
  G5B39_10650: alpha\/beta hydrolase [K01048; EC 3.1.1.5]

## Modules complete in this genome
  Phosphatidylethanolamine (PE) biosynthesis, PA => PS => PE (M00093)
